MapMan bin: Protein biosynthesis > organelle machinery > plastidial ribosome > large ribosomal subunit proteome > component psRPL11
Species: Cenchrus purpureus
Database: MapMan bin assignment (PLAZA 5.0)
Identifier: 17.7.2.1.9
Parent bin: Protein biosynthesis > organelle machinery > plastidial ribosome > large ribosomal subunit proteome

Genes assigned to this bin (2):
- GWHGAORA026036
- GWHGAORA054216
